MapMan bin: Cellular respiration > tricarboxylic acid cycle > isocitrate dehydrogenase heterodimer
Species: Medicago truncatula
Database: MapMan bin assignment (PLAZA 5.0)
Identifier: 2.3.3
Parent bin: Cellular respiration > tricarboxylic acid cycle
Child terms with annotated genes: Cellular respiration > tricarboxylic acid cycle > isocitrate dehydrogenase heterodimer > catalytic component (2); Cellular respiration > tricarboxylic acid cycle > isocitrate dehydrogenase heterodimer > regulatory component (2)

Cellular respiration > tricarboxylic acid cycle > isocitrate dehydrogenase heterodimer > catalytic component (2):
Medtr3g101470, Medtr1g064070

Cellular respiration > tricarboxylic acid cycle > isocitrate dehydrogenase heterodimer > regulatory component (2):
Medtr5g023740 Medtr8g074030
